# Phosphotransferase system (PTS) - Teredinibacter turnerae
KEGG pathway ttu02060
Organism: Teredinibacter turnerae (Prokaryotes > Bacteria > other Gammaproteobacteria > Teredinibacter)
The steps and any description are KEGG's general ones. This genome's genes are matched to them by orthology.
Class: Environmental Information Processing > Membrane transport

The phosphoenolpyruvate (PEP)-dependent phosphotransferase system (PTS) is a major mechanism used by bacteria for uptake of carbohydrates, particularly hexoses, hexitols, and disaccharides, where the source of energy is from PEP. The PTS consists of two general components, enzyme I (EI) and histidine phosphocarrier protein (HPr), and of membrane-bound sugar specific permeases (enzymes II). Each enzyme II (EII) complex consists of one or two hydrophobic integral membrane domains (domains C and D) and two hydrophilic domains (domains A and B). EII complexes may exist as distinct proteins or as a single multidomain protein. The PTS catalyzes the uptake of carbohydrates and their conversion into their respective phosphoesters during transport. There are four successive phosphoryl transfers in the PTS. Initial autophosphorylation of EI, using PEP as a substrate, is followed by transfer of the phosphoryl group from EI to HPr. EIIA catalyzes the self-phosphoryl transfer from HPr after which the phosphoryl group is transferred to histidine or cysteine residues of EIIB. The sugar is transported through the membrane-bound EIIC and is phosphorylated by the appropriate sugar-specific EIIB.

Interactions and regulation (reference wiring, genes placed by orthology):
  ptsP activates TERTU_3825 [ptsO] by phosphorylation.
  TERTU_3825 [ptsO] activates TERTU_3823 [ptsN] by phosphorylation.
  Nitrogen is linked to TERTU_3823 [ptsN] (relation type not given).

Genes:
  ptsP (TERTU_0363): phosphoenolpyruvate-protein phosphotransferase [K08484; EC 2.7.3.9]
  TERTU_3823: nitrogen regulatory protein [K02806; EC 2.7.1.-]
  TERTU_3825: phosphocarrier protein HPr [K08485]

Compounds on the reference map, across all species:
Pyruvate; D-Glucose; Ascorbate; Phosphoenolpyruvate; Sucrose; D-Glucose 6-phosphate; D-Fructose; D-Galactose; N-Acetyl-D-glucosamine; D-Mannose; Cellobiose; Maltose; Lactose; D-Mannose 6-phosphate; D-Glucosamine; D-Glucosamine 6-phosphate; D-Fructose 1,6-bisphosphate; N-Acetyl-D-glucosamine 6-phosphate; Mannitol; D-Mannitol 1-phosphate; alpha,alpha'-Trehalose 6-phosphate; Nitrogen; D-Sorbitol; alpha,alpha-Trehalose; D-Fructose 1-phosphate; Sorbitol 6-phosphate; D-Galactose 6-phosphate; N-Acetyl-D-galactosamine; Salicin; Sorbose; Chitobiose; Galactitol; D-Glucoside; D-Galactosamine; N-Acetylmuramate; Sorbose 1-phosphate; Maltose 6'-phosphate; 2-Amino-2-deoxy-D-gluconate; 6-Phospho-beta-D-glucosyl-(1,4)-D-glucose; Lactose 6'-phosphate; Arbutin; Arbutin 6-phosphate; Salicin 6-phosphate; Galactitol 1-phosphate; N-Acetyl-D-galactosamine 6-phosphate; D-Galactosamine 6-phosphate; 2-O-(alpha-D-Mannosyl)-D-glycerate; L-Ascorbate 6-phosphate; Fructoselysine; Fructoselysine 6-phosphate; Sucrose 6-phosphate; N-Acetylmuramic acid 6-phosphate; 2-O-(6-Phospho-alpha-mannosyl)-D-glycerate; D-Glucosaminate-6-phosphate; Glucoselysine; Glucoselysine-6-phosphate; N,N'-Diacetylchitobiose 6'-phosphate

Related pathways:
  Fructose and mannose metabolism
